A KEGG organism pathway
Organism: Cynoglossus semilaevis (tongue sole) (Eukaryotes > Animals > Fishes > other Teleostei)
Derived from the reference map by orthology, which does not show that the pathway is active here.

Genes:
- neu1 (103394063): sialidase-1 [K01186; EC 3.2.1.18]
- man2c1 (103379961): alpha-mannosidase 2C1 [K01191; EC 3.2.1.24]
- manba (103381437): beta-mannosidase [K01192; EC 3.2.1.25]
- gba1 (103388255): glucosylceramidase [K01201; EC 3.2.1.45]
- fuca2 (103380745): plasma alpha-L-fucosidase [K01206; EC 3.2.1.51]
- fuca1 (103394196): tissue alpha-L-fucosidase [K01206; EC 3.2.1.51]
- engase (103393592): mannosyl-glycoprotein endo-beta-N-acetylglucosaminidase [K01227; EC 3.2.1.96]
- aga (103390673): N4-(beta-N-acetylglucosaminyl)-L-asparaginase [K01444; EC 3.5.1.26]
- glb1 (103383516): beta-galactosidase [K12309; EC 3.2.1.23]
- man2b1 (103383445): lysosomal alpha-mannosidase [K12311; EC 3.2.1.24]
- neu4 (103378481): sialidase-2/3/4 [K12357; EC 3.2.1.18]
- neu3 (103395567): sialidase-2/3/4 [K12357; EC 3.2.1.18]
- hexb (103390001): beta-hexosaminidase subunit beta isoform X1 [K12373; EC 3.2.1.52]
- hexd (103382156): hexosaminidase [K14459; EC 3.2.1.52]
- gba2 (103388496): non-lysosomal glucosylceramidase [K17108; EC 3.2.1.45]

The pathway described above: Other glycan degradation - Cynoglossus semilaevis (tongue sole)
KEGG pathway csem00511
Class: Metabolism > Glycan biosynthesis and metabolism
